MapMan bin: Cell wall organisation > hemicellulose > heteromannan > modification and degradation
Species: Arabidopsis thaliana
Database: MapMan bin assignment (PLAZA 5.0)
Identifier: 21.2.3.2
Parent bin: Cell wall organisation > hemicellulose > heteromannan
Child terms with annotated genes: Cell wall organisation > hemicellulose > heteromannan > modification and degradation > mannan O-acetyltransferase (MOAT) (4); Cell wall organisation > hemicellulose > heteromannan > modification and degradation > endo-beta-1,4-mannanase (8)

Cell wall organisation > hemicellulose > heteromannan > modification and degradation > mannan O-acetyltransferase (MOAT) (4):
- TBL23 (TRICHOME BIREFRINGENCE-LIKE 23)
- TBL24 (TRICHOME BIREFRINGENCE-LIKE 24)
- TBL25 (TRICHOME BIREFRINGENCE-LIKE 25)
- TBL26 (TRICHOME BIREFRINGENCE-LIKE 26)

Cell wall organisation > hemicellulose > heteromannan > modification and degradation > endo-beta-1,4-mannanase (8):
AT3G10900 MAN1 MAN2 MAN7 MAN5 MAN6 AT3G30540 AT3G10890
